Gut microbiome atlas model msp_0077: Reactions with no subsystem (part 2 of 3)
Organism: unclassified Lachnospiraceae (metagenomic species pangenome msp_0077)
557 reactions.

- H2O + 1,2-dihexadecanoyl-sn-glycerol 3-phosphate => Phosphate + H+ + 1,2-Diacyl-sn-glycerol dihexadecanoyl in the cytosol. Phosphatidate phosphatase (n-C16:0) (EC 3.1.3.4), no gene assigned.
- ATP + 1,2-Diacyl-sn-glycerol dihexadecanoyl => ADP + 1,2-dihexadecanoyl-sn-glycerol 3-phosphate in the cytosol. diacylglycerol kinase (n-C16:0) (EC 2.7.1.107), no gene assigned.
- H2O + 1-hexadecanoyl-sn-glycerol 3-phosphate => H+ + Glycerol-3-phosphate + Palmitate in the cytosol. Lysophospholipase L1 (2-acylglycerophosphotidate, n-C16:0) (periplasm) (EC 3.1.1.5), no gene assigned.
- Glycerol-3-phosphate + Hexadecenoyl-ACP => ACP + 1-hexadec-9-enoyl-sn-glycerol 3-phosphate in the cytosol. glycerol-3-phosphate acyltransferase (C16:1) (EC 2.3.1.15), no gene assigned.
- Hexadecenoyl-ACP + 1-hexadec-9-enoyl-sn-glycerol 3-phosphate => ACP + 1,2-dihexadec-9-enoyl-sn-glycerol 3-phosphate in the cytosol. 1-hexadec-7-enoyl-sn-glycerol 3-phosphate O-acyltransferase (n-C16:1) (EC 2.3.1.51), no gene assigned.
- H2O + 1,2-dihexadec-9-enoyl-sn-glycerol 3-phosphate => Phosphate + H+ + 1,2-Diacyl-sn-glycerol dihexadec-9-enoyl in the cytosol. Phosphatidate phosphatase (n-C16:1) (EC 3.1.3.4), no gene assigned.
- ATP + 1,2-Diacyl-sn-glycerol dihexadec-9-enoyl => ADP + 1,2-dihexadec-9-enoyl-sn-glycerol 3-phosphate in the cytosol. diacylglycerol kinase (n-C16:1) (EC 2.7.1.107), no gene assigned.
- H2O + 1-hexadec-9-enoyl-sn-glycerol 3-phosphate => H+ + Glycerol-3-phosphate + hexadecenoate in the cytosol. Lysophospholipase L1 (2-acylglycerophosphotidate, n-C16:1) (periplasm) (EC 3.1.1.5), no gene assigned.
- Glycerol-3-phosphate + Octadecanoyl-ACP => ACP + 1-octadecanoyl-sn-glycerol 3-phosphate in the cytosol. glycerol-3-phosphate acyltransferase (C18:0) (EC 2.3.1.15), no gene assigned.
- Octadecanoyl-ACP + 1-octadecanoyl-sn-glycerol 3-phosphate => ACP + 1,2-dioctadecanoyl-sn-glycerol 3-phosphate in the cytosol. 1-octadecanoyl-sn-glycerol 3-phosphate O-acyltransferase (n-C18:0) (EC 2.3.1.51), no gene assigned.
- H2O + 1,2-dioctadecanoyl-sn-glycerol 3-phosphate => Phosphate + H+ + 1,2-Diacyl-sn-glycerol dioctadecanoyl in the cytosol. Phosphatidate phosphatase (n-C18:0) (EC 3.1.3.4), no gene assigned.
- ATP + 1,2-Diacyl-sn-glycerol dioctadecanoyl => ADP + 1,2-dioctadecanoyl-sn-glycerol 3-phosphate in the cytosol. diacylglycerol kinase (n-C18:0) (EC 2.7.1.107), no gene assigned.
- H2O + 1-octadecanoyl-sn-glycerol 3-phosphate => H+ + Glycerol-3-phosphate + ocdca in the cytosol. Lysophospholipase L1 (2-acylglycerophosphotidate, n-C18:0) (periplasm) (EC 3.1.1.5), no gene assigned.
- Glycerol-3-phosphate + Palmitoyl-CoA => CoA + 1-hexadecanoyl-sn-glycerol 3-phosphate in the cytosol. palmitoyl-glycerol-3-phosphate O-acyltransferase (EC 2.3.1.15), no gene assigned.
- Palmitoyl-CoA + 1-hexadecanoyl-sn-glycerol 3-phosphate => CoA + 1,2-dihexadecanoyl-sn-glycerol 3-phosphate in the cytosol. palmitoyl-1-acylglycerol-3-phosphate O-acyltransferase (EC 2.3.1.51), no gene assigned.
- Glycerol-3-phosphate + fa11coa => CoA + 1-isoheptadecanoyl-sn-glycerol 3-phosphate in the cytosol. isoheptadecanoyl-glycerol-3-phosphate O-acyltransferase (EC 2.3.1.15), no gene assigned.
- fa11coa + 1-isoheptadecanoyl-sn-glycerol 3-phosphate => CoA + 1,2-diisoheptadecanoyl-sn-glycerol 3-phosphate in the cytosol. isoheptadecanoyl-1-acylglycerol-3-phosphate O-acyltransferase (EC 2.3.1.51), no gene assigned.
- H2O + 1,2-diisoheptadecanoyl-sn-glycerol 3-phosphate => Phosphate + H+ + 1,2-Diisoheptadecanoyl-sn-glycerol in the cytosol. isoheptadecanoyl-phosphatidic acid phosphatase (EC 3.1.3.4), no gene assigned.
- ATP + 1,2-Diisoheptadecanoyl-sn-glycerol => ADP + 1,2-diisoheptadecanoyl-sn-glycerol 3-phosphate in the cytosol. isoheptadecanoyl-Diacylglycerol kinase (EC 2.7.1.107), no gene assigned.
- Glycerol-3-phosphate + fa12coa => CoA + 1-anteisoheptadecanoyl-sn-glycerol 3-phosphate in the cytosol. anteisoheptadecanoyl-glycerol-3-phosphate O-acyltransferase (EC 2.3.1.15), no gene assigned.
- fa12coa + 1-anteisoheptadecanoyl-sn-glycerol 3-phosphate => CoA + 1,2-dianteisoheptadecanoyl-sn-glycerol 3-phosphate in the cytosol. anteisoheptadecanoyl-1-acylglycerol-3-phosphate O-acyltransferase (EC 2.3.1.51), no gene assigned.
- H2O + 1,2-dianteisoheptadecanoyl-sn-glycerol 3-phosphate => Phosphate + H+ + 1,2-Dianteisoheptadecanoyl-sn-glycerol in the cytosol. anteisoheptadecanoyl-phosphatidic acid phosphatase (EC 3.1.3.4), no gene assigned.
- ATP + 1,2-Dianteisoheptadecanoyl-sn-glycerol => ADP + 1,2-dianteisoheptadecanoyl-sn-glycerol 3-phosphate in the cytosol. anteisoheptadecanoyl-Diacylglycerol kinase (EC 2.7.1.107), no gene assigned.
- Glycerol-3-phosphate + fa1coa => CoA + 1-isotetradecanoyl-sn-glycerol 3-phosphate in the cytosol. isotetradecanoyl-glycerol-3-phosphate O-acyltransferase (EC 2.3.1.15), no gene assigned.
- fa1coa + 1-isotetradecanoyl-sn-glycerol 3-phosphate => CoA + 1,2-diisotetradecanoyl-sn-glycerol 3-phosphate in the cytosol. isotetradecanoyl-1-acylglycerol-3-phosphate O-acyltransferase (EC 2.3.1.51), no gene assigned.
- H2O + 1,2-diisotetradecanoyl-sn-glycerol 3-phosphate => Phosphate + H+ + 1,2-Diisotetradecanoyl-sn-glycerol in the cytosol. isotetradecanoyl-phosphatidic acid phosphatase (EC 3.1.3.4), no gene assigned.
- ATP + 1,2-Diisotetradecanoyl-sn-glycerol => ADP + 1,2-diisotetradecanoyl-sn-glycerol 3-phosphate in the cytosol. isotetradecanoyl-Diacylglycerol kinase (EC 2.7.1.107), no gene assigned.
- Glycerol-3-phosphate + fa3coa => CoA + 1-isopentadecanoyl-sn-glycerol 3-phosphate in the cytosol. isopentadecanoyl-glycerol-3-phosphate O-acyltransferase (EC 2.3.1.15), no gene assigned.
- fa3coa + 1-isopentadecanoyl-sn-glycerol 3-phosphate => CoA + 1,2-diisopentadecanoyl-sn-glycerol 3-phosphate in the cytosol. isopentadecanoyl-1-acylglycerol-3-phosphate O-acyltransferase (EC 2.3.1.51), no gene assigned.
- H2O + 1,2-diisopentadecanoyl-sn-glycerol 3-phosphate => Phosphate + H+ + 1,2-Diisopentadecanoyl-sn-glycerol in the cytosol. isopentadecanoyl-phosphatidic acid phosphatase (EC 3.1.3.4), no gene assigned.
- ATP + 1,2-Diisopentadecanoyl-sn-glycerol => ADP + 1,2-diisopentadecanoyl-sn-glycerol 3-phosphate in the cytosol. isopentadecanoyl-Diacylglycerol kinase (EC 2.7.1.107), no gene assigned.
- Glycerol-3-phosphate + fa4coa => CoA + 1-anteisopentadecanoyl-sn-glycerol 3-phosphate in the cytosol. anteisopentadecanoyl-glycerol-3-phosphate O-acyltransferase (EC 2.3.1.15), no gene assigned.
- fa4coa + 1-anteisopentadecanoyl-sn-glycerol 3-phosphate => CoA + 1,2-dianteisopentadecanoyl-sn-glycerol 3-phosphate in the cytosol. anteisopentadecanoyl-1-acylglycerol-3-phosphate O-acyltransferase (EC 2.3.1.51), no gene assigned.
- H2O + 1,2-dianteisopentadecanoyl-sn-glycerol 3-phosphate => Phosphate + H+ + 1,2-Dianteisopentadecanoyl-sn-glycerol in the cytosol. anteisopentadecanoyl-phosphatidic acid phosphatase (EC 3.1.3.4), no gene assigned.
- ATP + 1,2-Dianteisopentadecanoyl-sn-glycerol => ADP + 1,2-dianteisopentadecanoyl-sn-glycerol 3-phosphate in the cytosol. anteisopentadecanoyl-Diacylglycerol kinase (EC 2.7.1.107), no gene assigned.
- Glycerol-3-phosphate + fa6coa => CoA + 1-isohexadecanoyl-sn-glycerol 3-phosphate in the cytosol. isohexadecanoyl-glycerol-3-phosphate O-acyltransferase (EC 2.3.1.15), no gene assigned.
- fa6coa + 1-isohexadecanoyl-sn-glycerol 3-phosphate => CoA + 1,2-diisohexadecanoyl-sn-glycerol 3-phosphate in the cytosol. isohexadecanoyl-1-acylglycerol-3-phosphate O-acyltransferase (EC 2.3.1.51), no gene assigned.
- H2O + 1,2-diisohexadecanoyl-sn-glycerol 3-phosphate => Phosphate + H+ + 1,2-Diisohexadecanoyl-sn-glycerol in the cytosol. isohexadecanoyl-phosphatidic acid phosphatase (EC 3.1.3.4), no gene assigned.
- ATP + 1,2-Diisohexadecanoyl-sn-glycerol => ADP + 1,2-diisohexadecanoyl-sn-glycerol 3-phosphate in the cytosol. isohexadecanoyl-Diacylglycerol kinase (EC 2.7.1.107), no gene assigned.
- ATP + CoA + H+ + ocdca => PPi + AMP + strcoa in the cytosol. fatty-acid-CoA ligase (octadecanoate transport via vectoral Co-A coupling) (EC 6.2.1.3), no gene assigned.
- strcoa + 1-octadecanoyl-sn-glycerol 3-phosphate => CoA + 1,2-dioctadecanoyl-sn-glycerol 3-phosphate in the cytosol. stearoyl-1-acylglycerol-3-phosphate O-acyltransferase (EC 2.3.1.51), no gene assigned.
- ATP + CoA + H+ + hexadecenoate => PPi + AMP + Hexadecenoyl-CoA in the cytosol. fatty-acid-CoA ligase (hexadecenoate transport via vectoral Co-A coupling) (EC 6.2.1.3), no gene assigned.
- Myristoyl-CoA + 1-tetradecanoyl-sn-glycerol 3-phosphate => CoA + 1,2-ditetradecanoyl-sn-glycerol 3-phosphate in the cytosol. myristoyl-1-acylglycerol-3-phosphate O-acyltransferase (EC 2.3.1.51), no gene assigned.
- H2O + 1,2-ditetradecanoyl-sn-glycerol 3-phosphate => Phosphate + H+ + 1,2-Diacyl-sn-glycerol ditetradecanoyl in the cytosol. Phosphatidate phosphatase (n-C14:0) (EC 3.1.3.4), no gene assigned.
- ATP + 1,2-Diacyl-sn-glycerol ditetradecanoyl => ADP + 1,2-ditetradecanoyl-sn-glycerol 3-phosphate in the cytosol. diacylglycerol kinase (n-C14:0) (EC 2.7.1.107), no gene assigned.
- ATP + CoA + H+ + octadecenoate => PPi + AMP + Octadecenoyl-CoA in the cytosol. fatty-acid-CoA ligase (octadecenoate transport via vectoral Co-A coupling) (EC 6.2.1.3), no gene assigned.
- H2O + 1-tetradec-7-enoyl-sn-glycerol 3-phosphate => H+ + Glycerol-3-phosphate + tetradecenoate in the cytosol. Lysophospholipase L1 (2-acylglycerophosphotidate, n-C14:1) (periplasm) (EC 3.1.1.5), no gene assigned.
- ATP + CoA + H+ + tetradecenoate => PPi + AMP + Tetradecenoyl-CoA in the cytosol. fatty-acid-CoA ligase (tetradecenoate transport via vectoral Co-A coupling) (EC 6.2.1.3), no gene assigned.
- H2O + 1,2-dioctadec-11-enoyl-sn-glycerol 3-phosphate => Phosphate + H+ + 1,2-Diacyl-sn-glycerol dioctadec-11-enoyl in the cytosol. Phosphatidate phosphatase (n-C18:1) (EC 3.1.3.4), no gene assigned.
- ATP + 1,2-Diacyl-sn-glycerol dioctadec-11-enoyl => ADP + 1,2-dioctadec-11-enoyl-sn-glycerol 3-phosphate in the cytosol. diacylglycerol kinase (n-C18:1) (EC 2.7.1.107), no gene assigned.
- H2O + 1,2-ditetradec-7-enoyl-sn-glycerol 3-phosphate => Phosphate + H+ + 1,2-Diacyl-sn-glycerol ditetradec-7-enoyl in the cytosol. Phosphatidate phosphatase (n-C14:1) (EC 3.1.3.4), no gene assigned.
- ATP + 1,2-Diacyl-sn-glycerol ditetradec-7-enoyl => ADP + 1,2-ditetradec-7-enoyl-sn-glycerol 3-phosphate in the cytosol. diacylglycerol kinase (n-C14:1) (EC 2.7.1.107), no gene assigned.
- Dodecanoyl-ACP + 1-dodecanoyl-sn-glycerol 3-phosphate => ACP + 1,2-didodecanoyl-sn-glycerol 3-phosphate in the cytosol. 1-tetradecanoyl-sn-glycerol 3-phosphate O-acyltransferase (n-C12:0) (EC 2.3.1.51), no gene assigned.
- H2O + 1,2-didodecanoyl-sn-glycerol 3-phosphate => Phosphate + H+ + 1,2-Diacyl-sn-glycerol didodecanoyl in the cytosol. Phosphatidate phosphatase (n-C12:0) (EC 3.1.3.4), no gene assigned.
- ATP + 1,2-Diacyl-sn-glycerol didodecanoyl => ADP + 1,2-didodecanoyl-sn-glycerol 3-phosphate in the cytosol. diacylglycerol kinase (n-C12:0) (EC 2.7.1.107), no gene assigned.
- H2O + 1-dodecanoyl-sn-glycerol 3-phosphate => H+ + Glycerol-3-phosphate + ddca in the cytosol. Lysophospholipase L1 (2-acylglycerophosphotidate, n-C12:0) (periplasm) (EC 3.1.1.5), no gene assigned.
- ATP + CoA + H+ + ddca => PPi + AMP + Lauroyl-CoA in the cytosol. fatty-acid-CoA ligase (dodecanoate transport via vectoral Co-A coupling) (EC 6.2.1.3), no gene assigned.
- H2O + Glycerone-phosphate => Phosphate + H+ + Glycerone in the cytosol. Glycerone phosphate phosphohydrolase (alkaline optimum) (EC 3.1.3.1), no gene assigned.
- 2 S + Dethiobiotin => BIOT + H2S in the cytosol. Dethiobiotin:sulfur sulfurtransferase (EC 2.8.1.6), no gene assigned.
- ATP + H+ + BIOT + Apo-[acetyl-CoA carboxylase] => PPi + AMP + Holo-[acetyl-CoA carboxylase] in the cytosol. Biotin:apo-[acetyl-CoA:carbondioxide ligase (ADP-forming)] ligase (EC 6.3.4.15), no gene assigned.
- H2O + sn-glycero-3-Phospho-1-inositol => Glycerol-3-phosphate + L-Inositol in the cytosol. sn-Glycero-3-phospho-1-inositol glycerophosphohydrolase (EC 3.1.4.44, 3.1.4.46), no gene assigned.
- H2O + Arylsulfate => Sulfate + H+ + Phenol in the cytosol. Phenol sulfate sulfohydrolase (EC 3.1.6.1), no gene assigned.
- H2O + S-Ribosylhomocysteine => D-Ribose + Homocysteine in the cytosol. S-(5-deoxy-D-ribos-5-yl)-L-homocysteine homocysteine-lyase (EC 4.4.1.21), no gene assigned.
- Citrate <=> Isocitrate in the cytosol. citrate hydro-lyase (EC 4.2.1.3), no gene assigned.
- CELB <=> D-Glucosyl-D-mannose in the cytosol. Cellobiose 2-epimerase (EC 5.1.3.11), no gene assigned.
- H2O + alpha-D-Glucuronoside => Alcohol + Glucuronate in the cytosol. alpha-D-Glucosiduronate glucuronohydrolase (EC 3.2.1.139), no gene assigned.
- 2 H2O + 6 H+ + Bilirubin-bisglucuronoside + Donor <=> 2 Glucuronate + D-Urobilinogen + Oxidized donor in the cytosol. Bilirubin beta-diglucuronide glucuronosohydrolase (EC 1.-.-.-, 3.2.1.31), no gene assigned.
- H2O + Lactose-6-phosphate => Phosphate + H+ + LACT in the cytosol. Lactose 6-phosphate galactohydrolase (EC 3.2.1.23), no gene assigned.
- H2O + LACT => D-Glucose + Galactose in the cytosol. Lactose galactohydrolase (EC 3.2.1.108, 3.2.1.23), no gene assigned.
- beta D-Galactose <=> Galactose in the cytosol. aldose-1-epimerase (EC 5.1.3.3), no gene assigned.
- NADH + H+ + 2-Butenoate => NAD + Butyrate in the cytosol. butanoate:NAD+ delta2-oxidoreductase (EC 1.3.1.31), no gene assigned.
- H2O + Brachiose => 2 D-Glucose in the cytosol. Isomaltose 6-alpha-D-glucanohydrolase (EC 3.2.1.10), no gene assigned.
- H2O + N-Acetyl-O-acetylneuraminate => Acetate + H+ + Neu5Ac in the cytosol. N-Acyl-O-acetylneuraminate O-acetylesterase (EC 3.1.1.53), no gene assigned.
- ATP + Kanamycin A => ADP + Kanamycin 3'-phosphate in the cytosol. ATP:kanamycin 3'-O-phosphotransferase (EC 2.7.1.95), no gene assigned.
- H2O + N-Sulfo-D-glucosamine => Sulfate + GLUM in the cytosol. N-Sulfo-D-glucosamine sulfohydrolase (EC 3.10.1.1), no gene assigned.
- H2O + Pyrimidine 5'-nucleotide => 3 H+ + ribose-5-phosphate + Pyrimidine in the cytosol. Pyrimidine-5'-nucleotide phosphoribo(deoxyribo)hydrolase (EC 3.2.2.10), no gene assigned.
- Phosphate + N-D-Ribosylpyrimidine <=> Pyrimidine + Ribose 1-phosphate in the cytosol. Pyrimidine-nucleoside:orthophosphate alpha-D-ribosyltransferase (EC 2.4.2.2), no gene assigned.
- Phosphate + H+ + Nebularine <=> Purine + Ribose 1-phosphate in the cytosol. Purine nucleoside:orthophosphate ribosyltransferase (EC 2.4.2.1), no gene assigned.
- NADPH + H+ + 5-Dehydroshikimate => NADP + Shikimate in the cytosol. Shikimate:NADP+ 5-oxidoreductase (EC 1.1.1.25), no gene assigned.
- Succinate + Cystathionine <=> L-Cysteine + O-Succinyl-L-homoserine in the cytosol. O-Succinyl-L-homoserine succinate-lyase (adding cysteine) (EC 2.5.1.48, 4.2.99.9), no gene assigned.
- H2O + Oleate => (R)-10-Hydroxystearate in the cytosol. (R)-10-Hydroxystearate 10-hydro-lyase (EC 4.2.1.53), no gene assigned.
- H2O + D-O-Phosphoserine => Phosphate + H+ + D-Serine in the cytosol. D-O-Phosphoserine phosphohydrolase (EC 3.1.3.3), no gene assigned.
- H2O + NAD + 2-Propyn-1-al => NADH + 2 H+ + Propynoate in the cytosol. 2-Propyn-1-al:NAD+ oxidoreductase (EC 1.2.1.3), no gene assigned.
- dTDPglucose <=> dTDP-galactose in the cytosol. dTDPglucose 4-epimerase (EC 5.1.3.2), no gene assigned.
- 2-Oxo-3-hydroxyisovalerate => ALCTT in the cytosol. 2-Acetolactate methylmutase (EC 5.4.99.3, 1.1.1.86), no gene assigned.
- H2O + 3'-Ribonucleotide => Phosphate + H+ + Ribonucleoside in the cytosol. 3'-Ribonucleotide phosphohydrolase (EC 3.1.3.6), no gene assigned.
- (2R,3S)-2,3-Dimethylmalate <=> H2O + Dimethylmaleic acid in the cytosol. (2R,3S)-2,3-dimethylmalate hydro-lyase (dimethylmaleate-forming) (EC 4.2.1.85), no gene assigned.
- NADPH + H+ + Palmitoylglycerone phosphate => NADP + 1-Palmitoylglycerol 3-phosphate in the cytosol. 1-Palmitoylglycerol-3-phosphate:NADP+ oxidoreductase (EC 1.1.1.101), no gene assigned.
- H2O + 2',3'-Cyclic nucleotide => Nucleoside 3'-phosphate in the cytosol. Nucleoside-2',3'-cyclic-phosphate 3'-nucleotidohydrolase (EC 3.1.4.16), no gene assigned.
- H2O + Galactosylglycerol => Glycerol + Galactose in the cytosol. Galactosylglycerol galactohydrolase (EC 3.2.1.23), no gene assigned.
- NAD + (S,S)-2,3-Butanediol <=> NADH + H+ + (S)-Acetoin in the cytosol. (S,S)-Butane-2,3-diol:NAD+ oxidoreductase (EC 1.1.1.76), no gene assigned.
- H2O + Digalactosylceramide => Galactose + Cerebroside in the cytosol. Digalactosylceramide galactohydrolase (EC 3.2.1.22), no gene assigned.
- H2O + N-Acetylmuramoyl-Ala <=> L-Alanine + N-Acetyl-D-muramoate in the cytosol. N-Acetylmuramoyl-Ala amidohydrolase (EC 3.5.1.28), no gene assigned.
- H2O + N-Acetylmuramoyl-Ala <=> L-Alanine + N-Acetylmuramate in the cytosol. N-Acetylmuramoyl-Ala amidohydrolase (EC 3.5.1.28), no gene assigned.
- Succinylbenzoyl-CoA => CoA + 1-4-Dihydroxy-2-naphthoate in the cytosol. O-Succinylbenzoyl-CoA 1,4-dihydroxy-2-naphthoate-lyase (EC 4.1.3.36), no gene assigned.
- H2O + Globoside => N-Acetyl-D-chondrosamine + Trihexosylceramide in the cytosol. Trihexosylceramide N-acetylhexosaminohydrolase (EC 3.2.1.52), no gene assigned.
- 3-Phospho-D-erythronate <=> H2O + Phosphoenol-4-deoxy-3-tetrulosonate in the cytosol. 3-Phospho-D-erythronate hydro-lyase (EC 4.2.1.11), no gene assigned.
- NADP + Phosphate + L-Glutamate1-semialdehyde <=> NADPH + L-Glutamyl 1-phosphate in the cytosol. (S)-4-Amino-5-oxopentanoate:NADP+ 5-oxidoreductase (EC 1.2.1.41), no gene assigned.
- NADH + H+ + Androstanolone => NAD + Androstan-3alpha,17beta-diol in the cytosol. Androstan-3alpha,17beta-diol:NAD+ oxidoreductase (EC 1.1.1.53), no gene assigned.
- H2O + Glycoprotein N-acetyl-D-glucosaminyl-phospho-D-mannose => N-Acetyl-D-glucosamine + Glycoprotein phospho-D-mannose in the cytosol. Glycoprotein-N-acetyl-D-glucosaminyl-phospho-D-mannose (EC 3.1.4.45), no gene assigned.
- H2O + Glycodeoxycholate <=> Glycine + Deoxycholate in the cytosol. Glycodeoxycholate amidohydrolase (EC 3.5.1.24), no gene assigned.
- Phosphate + Glycine + 2 H+ + trdrd => H2O + NH3 + Acetylphosphate + trdox in the cytosol. acetyl-phosphate ammonia:thioredoxin disulfide (EC 1.21.4.2), no gene assigned.
- H2O + trdox + Peptide-L-methionine <=> trdrd + Peptide-L-methionine (S)-S-oxide in the cytosol. peptide-L-methionine:thioredoxin-disulfide S-oxidoreductase (EC 1.8.4.11), no gene assigned.
- APS + trdrd => AMP + Sulfite + trdox in the cytosol. APSPTi (EC 1.8.4.10), no gene assigned.
- H2O + L-Methionine + trdox <=> trdrd + L-Methionine (S)-S-oxide in the cytosol. L-methionine:thioredoxin-disulfide S-oxidoreductase (EC 1.8.4.11, 1.8.4.13), no gene assigned.
- H2S2O3 + O-Acetyl-L-serine + trdrd => Acetate + Sulfite + L-Cysteine + trdox in the cytosol. cysteine synthase (Thiosulfate) (EC 4.2.99.8, 2.5.1.47, 2.5.1.49), no gene assigned.
- H2O + trdox + Peptide-L-methionine <=> trdrd + Peptide-L-methionine (R)-S-oxide in the cytosol. peptide-methionine:thioredoxin-disulfide S-oxidoreductase (EC 1.8.4.12), no gene assigned.
- trdrd + Ribonucleoside diphosphate => H2O + 2'-Deoxyribonucleoside diphosphate + trdox in the cytosol. 2'-Deoxyribonucleoside diphosphate:oxidized-thioredoxin (EC 1.17.4.1), no gene assigned.
- Ribonucleoside triphosphate + trdrd => H2O + 2'-Deoxyribonucleoside triphosphate + trdox in the cytosol. 2'-Deoxyribonucleoside triphosphate:oxydized-thioredoxin (EC 1.17.4.2), no gene assigned.
- H2O + Taurodeoxycholate <=> Taurine + Deoxycholate in the cytosol. Taurodeoxycholate amidohydrolase (EC 3.5.1.24), no gene assigned.
- H2O + 1-Alkenylglycerophosphocholine => H+ + Glycerophosphocholine + Alkenate in the cytosol. 1-(1-Alkenyl)-sn-glycero-3-phosphocholine acylhydrolase (EC 3.1.1.5), no gene assigned.
- UDP-galactose + N-Acetyllactosamine <=> UDP + alpha-D-Galactosyl-1,3-beta-D-galactosyl-1,4-N-acetyl-D-glucosamine in the cytosol. UDPgalactose:beta-D-galactosyl-1,4-N-acetyl-D-glucosamine (EC 2.4.1.87), no gene assigned.
- UDP-galactose + beta-D-Galactosyl-beta-1,4-N-acetyl-D-glucosaminylglycopeptide <=> UDP + alpha-D-Galactosyl-1,3-D-galactosylbeta-1,4-N-acetyglucosaminyl- glycopeptide in the cytosol. UDPgalactose:beta-D-galactosyl-beta-1,4-N-acetyl-D-glucosaminyl- (EC 2.4.1.87), no gene assigned.
- H2O + ATP + Selenomethionine <=> Phosphate + PPi + Se-Adenosylselenomethionine in the cytosol. ATP:L-methione S-adenosyltransferase (EC 2.5.1.6), no gene assigned.
- NADPH + H+ + GDP-4-oxo-L-rhamnose => NADP + GDP-L-rhamnose in the cytosol. dTDP-6-deoxy-L-mannose:NADP+ 4-oxidoreductase (EC 1.1.1.133), no gene assigned.
- NAD + 5beta-Cholestane-3alpha,7alpha,26-triol <=> NADH + H+ + 3alpha,7alpha-Dihydroxy-5beta-cholestan-26-al in the cytosol. rxn03282 (EC 1.1.1.1), no gene assigned.
- H2O + NAD + 3alpha,7alpha-Dihydroxy-5beta-cholestan-26-al => NADH + 2 H+ + 3alpha,7alpha-Dihydroxy-5beta-cholestanate in the cytosol. 3alpha,7alpha-Dihydroxy-5beta-cholestan-26-al:NAD+ oxidoreductase (EC 1.2.1.3), no gene assigned.
- H2O + Se-Adenosylselenohomocysteine <=> Adenosine + Selenohomocysteine in the cytosol. Se-Adenosylselenohomocysteine hydrolase (EC 3.3.1.1), no gene assigned.
- 2 H2O + 4 H+ + Bilirubin-bisglucuronoside => 2 Glucuronate + D-Urobilinogen in the cytosol. Bilirubin beta-diglucuronide glucuronosohydrolase (EC 3.2.1.31), no gene assigned.
- ATP + NH3 + Undecaprenyl-diphospho-N-acetylmuramoyl--N-acetylglucosamine-L-ala-D-glu-meso-2-6-diaminopimeloyl-D-ala-D-ala => ADP + Phosphate + H+ + Undecaprenyl-diphospho-N-acetylmuramoyl-(N-acetylglucosamine)-L-alanyl-D-glutaminyl-meso-2,6-diaminopimeloyl-D-alanyl-D-alanine in the cytosol. Undecaprenyl-diphospho-N-acetylmuramoyl-(N-acetylglucosamine)- (EC 6.3.1.2), no gene assigned.
- H2O + GA1 => Galactose + GA2 in the cytosol. Gal-beta1->3GalNAc-beta1->4Gal-beta1->4Glc-beta1->1'Cer (EC 3.2.1.23), no gene assigned.
- H2O + GA2 => N-Acetyl-D-chondrosamine + LacCer in the cytosol. beta-D-Galactosyl-1,4-beta-D-glucosylceramide (EC 3.2.1.52), no gene assigned.
- H2O + GQ1 => Neu5Ac + GT1b in the cytosol. Acylneuraminyl hydrolase (EC 3.2.1.18), no gene assigned.
- H2O + GT1b => Neu5Ac + GD1b in the cytosol. rxn03467 (EC 3.2.1.18), no gene assigned.
- trans-3-Chloro-2-propene-1-ol => 2 H+ + 3-Chloroallyl aldehyde in the cytosol. rxn03548 (EC 1.1.1.1), no gene assigned.
- H2O + 3-Chloroallyl aldehyde => 3 H+ + cis-3-Chloroacrylic acid in the cytosol. ADPglucose:sn-glycerol-3-phosphate 2-beta-D-glucosyltransferase (EC 1.2.1.3), no gene assigned.
- cis-3-Chloro-2-propene-1-ol => 2 H+ + 3-Chloroallyl aldehyde in the cytosol. rxn03549 (EC 1.1.1.1), no gene assigned.
- H2O + 2-Hydroxy-5-methyl-cis,cis-muconic semialdehyde => Formate + H+ + 2-Oxohex-trans-4-enoate in the cytosol. 2-Hydroxy-5-methyl-cis,cis-muconic semialdehyde formylhydrolase (EC 3.7.1.9), no gene assigned.
- H2O + Formyl-L-methionyl peptide <=> Formate + H+ + Methionyl peptide in the cytosol. Formyl-L-methionyl peptide amidohydrolase (EC 3.5.1.88), no gene assigned.
- Isopentenyldiphosphate + all-trans-Hexaprenyl diphosphate => PPi + all-trans-Heptaprenyl diphosphate in the cytosol. trans-hexaprenyltranstransferase (EC 2.5.1.30), no gene assigned.
- Isopentenyldiphosphate + all-trans-Heptaprenyl diphosphate => PPi + Farnesylfarnesylgeraniol in the cytosol. rxn12008 (EC 2.5.1.-), no gene assigned.
- Isopentenyldiphosphate + Farnesylfarnesylgeraniol => PPi + Solanesyl diphosphate in the cytosol. (E)-octaprenyl-diphosphate:isopentenyl-diphosphate (EC 2.5.1.11), no gene assigned.
- Isopentenyldiphosphate + Solanesyl diphosphate => PPi + all trans Decaprenyl diphosphate in the cytosol. (E)-nonaprenyl-diphosphate:isopentenyl-diphosphatenonaprenyltranstransferase (EC 2.5.1.-), no gene assigned.
- Isopentenyldiphosphate + all trans Decaprenyl diphosphate => PPi + Bactoprenyl diphosphate in the cytosol. di-trans,poly-cis-decaprenyl-diphosphate:isopentenyl-diphosphate (EC 2.5.1.31), no gene assigned.
- Undecaprenyl-diphospho-N-acetylmuramoyl--N-acetylglucosamine-L-ala-D-glu-meso-2-6-diaminopimeloyl-D-ala-D-ala + two linked disacharide pentapeptide murein units (uncrosslinked, middle of chain) <=> Bactoprenyl diphosphate + three linked disacharide pentapeptide murein units (uncrosslinked, middle of chain) in the cytosol. murein polymerizing transglycosylase 2 (three linked units), no gene assigned.
- three linked disacharide pentapeptide murein units (uncrosslinked, middle of chain) <=> 2 D-Alanine + three disacharide linked murein units (pentapeptide crosslinked tetrapeptide (A2pm->D-ala) tetrapeptide corsslinked tetrapeptide (A2pm->D-ala)) (middle of chain) in the cytosol. murein crosslinking transpeptidase 1A:(A2pm->D-ala) (periplasm), no gene assigned.
- H2O + O2 + D-Alanine => NH3 + Pyruvate + H2O2 in the cytosol. D-alanine:oxygen oxidoreductase (deaminating) (EC 1.4.3.3, 1.4.3.19), no gene assigned.
- H2O + two disacharide linked murein units, pentapeptide crosslinked tetrapeptide (A2pm->D-ala) (middle of chain) <=> D-Alanine + two disacharide linked murein units, tetrapeptide corsslinked tetrapeptide (A2pm->D-ala) (middle of chain) in the cytosol. murein D,D-carboxypeptidase (murein5px4p) (periplasm) (EC 3.4.16.4), no gene assigned.
- H2O + three disacharide linked murein units (pentapeptide crosslinked tetrapeptide (A2pm->D-ala) tetrapeptide corsslinked tetrapeptide (A2pm->D-ala)) (middle of chain) <=> D-Alanine + three disacharide linked murein units (tetrapeptide crosslinked tetrapeptide (A2pm->D-ala) & tetrapeptide corsslinked tetrapeptide (A2pm->D-ala)) (middle of chain) in the cytosol. murein D,D-carboxypeptidase (murein5px4px4p) (periplasm) (EC 3.4.16.4), no gene assigned.
- H2O + two linked disacharide pentapeptide murein units (uncrosslinked, middle of chain) <=> D-Alanine + two linked disacharide pentapeptide and tetrapeptide murein units (uncrosslinked, middle of chain) in the cytosol. murein D,D-carboxypeptidase (murein5p5p) (periplasm) (EC 3.4.16.4), no gene assigned.
- H2O + two linked disacharide pentapeptide and tetrapeptide murein units (uncrosslinked, middle of chain) <=> D-Alanine + two linked disacharide tetrapeptide murein units (uncrosslinked, middle of chain) in the cytosol. murein D,D-carboxypeptidase (murein5p4p) (periplasm) (EC 3.4.16.4), no gene assigned.
- H2O + two linked disacharide pentapeptide and tripeptide murein units (uncrosslinked, middle of chain) <=> D-Alanine + two linked disacharide tetrapeptide and tripeptide murein units (uncrosslinked, middle of chain) in the cytosol. murein D,D-carboxypeptidase (murein5p3p) (periplasm) (EC 3.4.16.4), no gene assigned.
- H2O + two linked disacharide tetrapeptide murein units (uncrosslinked, middle of chain) <=> D-Alanine + two linked disacharide tetrapeptide and tripeptide murein units (uncrosslinked, middle of chain) in the cytosol. murein L,D-carboxypeptidase (murein4p4p) (periplasm) (EC 3.4.17.13), no gene assigned.
- H2O + two linked disacharide tetrapeptide and tripeptide murein units (uncrosslinked, middle of chain) <=> D-Alanine + two linked disacharide tripeptide murein units (uncrosslinked, middle of chain) in the cytosol. murein L,D-carboxypeptidase (murein4p3p) (periplasm) (EC 3.4.17.13), no gene assigned.
- 45 ATP + 45 D-Alanine + Prenol-45n teichoic acid => 45 PPi + 45 AMP + Prenol-45n teichoic acid-alanine substituted in the cytosol. D-alanine-poly(phosphoribitol) ligase (EC 6.1.1.13), no gene assigned.
- Prenol-45n teichoic acid-alanine substituted + Peptidoglycan polymer (n-1 subunits) => Undecaprenylphosphate + glycerol teichoic acid (n=45), linked, D-ala substituted in the cytosol. Teichoic acid (D-alanine substituted) export (EC 3.6.3.40), no gene assigned.
- H2O + two disacharide linked murein units, pentapeptide crosslinked tetrapeptide (A2pm->D-ala) (middle of chain) <=> two linked disacharide pentapeptide and tetrapeptide murein units (uncrosslinked, middle of chain) in the cytosol. murein D,D-endopeptidase (murein5px4p) (periplasm), no gene assigned.
- S-Adenosyl-L-methionine + trans-Aconitate => S-Adenosyl-homocysteine + (E)-3-(Methoxycarbonyl)pent-2-enedioate in the cytosol. S-adenosyl-L-methionine:(E)-prop-1-ene-1,2,3-tricarboxylate (EC 2.1.1.144), no gene assigned.
- NADPH + H+ + 2-Aminomalonate semialdehyde => NADP + L-Serine in the cytosol. L-serine:NADP+ 3-oxidoreductase (EC 1.1.1.276), no gene assigned.
- L-Serine + CDP-diacylglycerol => CMP + phosphatidylserine (Ecoli) in the cytosol. Phosphatidylserine syntase (Ecoli) (EC 2.7.8.8), no gene assigned.
- NADPH + H+ + Dehydroferreirin <=> NADP + Ferreirin in the cytosol. ferreirin:NADP+ oxidoreductase (EC 1.3.1.45), no gene assigned.
- NADPH + H+ + GDP-4-keto-6-L-deoxygalactose => NADP + GDP-L-fucose in the cytosol. rxn04866 (EC 1.1.1.271), no gene assigned.
- GDP-L-fucose + beta-D-Galactosyl-R <=> GDP + alpha-L-Fucosyl-1,2-beta-D-galactosyl-R in the cytosol. GDP-L-fucose:beta-D-galactosyl-R 2-fucosyltransferase (EC 2.4.1.69), no gene assigned.
- NADH + H+ + L-Sorbose => NAD + L-Iditol in the cytosol. L-iditol:NAD+ 2-oxidoreductase (EC 1.1.1.14), no gene assigned.
- H2O + 5'-Ribonucleotide => Phosphate + H+ + Ribonucleoside in the cytosol. 5'-ribonucleotide phosphohydrolase (EC 3.1.3.5), no gene assigned.
- H2O + O2 + Prenyl-L-cysteine => H2O2 + L-Cysteine + Prenal in the cytosol. S-prenyl-L-cysteine:oxygen oxidoreductase (EC 1.8.3.5), no gene assigned.
- ATP + CoA + H+ + fa1 => PPi + AMP + fa1coa in the cytosol. FACOAL140(ISO) (EC 6.2.1.3), no gene assigned.
- ATP + CoA + H+ + fa4 => PPi + AMP + fa4coa in the cytosol. FACOAL150(anteiso) (EC 6.2.1.3), no gene assigned.
- ATP + CoA + H+ + fa3 => PPi + AMP + fa3coa in the cytosol. FACOAL150(ISO) (EC 6.2.1.3), no gene assigned.
- ATP + CoA + H+ + fa6 => PPi + AMP + fa6coa in the cytosol. FACOAL160(ISO) (EC 6.2.1.3), no gene assigned.
- ATP + CoA + H+ + fa12 => PPi + AMP + fa12coa in the cytosol. FACOAL170(anteiso) (EC 6.2.1.3), no gene assigned.
- ATP + CoA + H+ + fa11 => PPi + AMP + fa11coa in the cytosol. FACOAL170(ISO) (EC 6.2.1.3), no gene assigned.
- H2O2 + 2 Cl- + 2 RH <=> 2 H2O + 2 RCl in the cytosol. Chloride:hydrogen-peroxide oxidoreductase (EC 1.11.1.10), no gene assigned.
- H2O + Acyl-CoA => CoA + Carboxylic acid + H+ in the cytosol. Acyl-CoA hydrolase (EC 3.1.2.18, 3.1.2.19, 3.1.2.20), no gene assigned.
- H2O + NAD + RCHO => NADH + Carboxylic acid + 2 H+ in the cytosol. Aldehyde:NAD+ oxidoreductase (EC 1.2.1.3), no gene assigned.
- H2O + 3-Acylpyruvate => Pyruvate + Carboxylic acid + H+ in the cytosol. 3-Acylpyruvate acylhydrolase (EC 3.7.1.5), no gene assigned.
- NADH + H+ + Ketone => NAD + Secondary alcohol in the cytosol. Secondary_alcohol:NAD+ oxidoreductase (EC 1.1.1.1), no gene assigned.
- H2O + Phosphate monoester => Phosphate + Alcohol + H+ in the cytosol. Orthophosphoric-monoester phosphohydrolase (alkaline optimum) (EC 3.1.3.1, 3.1.3.2), no gene assigned.
- 2 S-Adenosyl-L-methionine + S + Dethiobiotin => 2 L-Methionine + BIOT + 2 5'-Deoxyadenosine in the cytosol. Dethiobiotin:sulfur sulfurtransferase (EC 2.8.1.6), no gene assigned.
- S-Adenosyl-L-methionine + Dihydroflavodoxin + [Formate C-acetyltransferase]-glycine <=> L-Methionine + 5'-Deoxyadenosine + Flavodoxin semiquinone + [Formate C-acetyltransferase]-glycin-2-yl radical in the cytosol. Formate acetyltransferase-glycine (EC 1.97.1.4), no gene assigned.
- 2 NADH + H+ + L-Histidine => H2O + 2 NAD + L-Histidinal in the cytosol. L-Histidinal:NAD+ oxidoreductase (EC 1.1.1.23), no gene assigned.
- 2 H2O + Lecithin => 2 Carboxylic acid + 2 H+ + Glycerophosphocholine in the cytosol. 2-Lysophosphatidylcholine acylhydrolase (EC 3.1.1.5), no gene assigned.
- H2O + O2 + H+ + D-Amino acid => NH3 + H2O2 + 2-Oxo acid in the cytosol. D-Amino-acid:oxygen oxidoreductase (deaminating) (EC 1.4.3.3), no gene assigned.
- NADH + NH3 + 2-Oxo acid => H2O + NAD + alpha-Amino acid in the cytosol. rxn05778 (EC 1.4.1.1, 1.4.1.2, 1.4.1.3, 1.4.1.4, 1.4.1.5, 1.4.1.7, 1.4.1.8, 1.4.1.9, 1.4.1.10, 1.4.1.12, 1.4.1.15, 1.4.1.19, 1.4.1.20), no gene assigned.
- H2O + O2 + H+ + alpha-Amino acid => NH3 + H2O2 + 2-Oxo acid in the cytosol. rxn07053 (EC 1.4.3.1, 1.4.3.2, 1.4.3.3, 1.4.3.7, 1.4.3.11), no gene assigned.
- NADPH + NH3 + 2-Oxo acid => H2O + NADP + alpha-Amino acid in the cytosol. rxn05779 (EC 1.4.1.1, 1.4.1.2, 1.4.1.3, 1.4.1.4, 1.4.1.5, 1.4.1.7, 1.4.1.8, 1.4.1.9, 1.4.1.10, 1.4.1.12, 1.4.1.15, 1.4.1.19, 1.4.1.20), no gene assigned.
- O2 + (S)-2-Hydroxyacid => H2O2 + 2-Oxo acid in the cytosol. (S)-2-Hydroxy-acid:oxygen 2-oxidoreductase (EC 1.1.3.15), no gene assigned.
- H2O + Triglyceride => Carboxylic acid + H+ + 1,2-Diacyl-sn-glycerol in the cytosol. triacylglycerol acylhydrolase (EC 3.1.1.3, 3.1.1.34, 3.1.1.79), no gene assigned.
- H2O + 1,2-Diacyl-sn-glycerol => Carboxylic acid + H+ + 2-Glyceride in the cytosol. 1,2-Diacyl-sn-glycerol acylhydrolase (EC 3.1.1.3), no gene assigned.
- NADH + H+ + trans-2,3-Dehydroacyl-[acyl-carrier protein] => NAD + Acyl-[acyl-carrier protein] in the cytosol. acyl-[acyl-carrier-protein]:NAD+ oxidoreductase (EC 1.3.1.9), no gene assigned.
- NADPH + H+ + trans-2,3-Dehydroacyl-[acyl-carrier protein] => NADP + Acyl-[acyl-carrier protein] in the cytosol. Acyl-[acyl-carrier protein]:NADP+ oxidoreductase (A-specific) (EC 1.3.1.10, 1.3.1.39), no gene assigned.
- NADH + H+ + Q => NAD + QH2 in the cytosol. NADH:ubiquinone oxidoreductase (EC 1.6.5.3), no gene assigned.
- H2O + Protein glutamine => NH3 + Protein glutamate in the cytosol. Protein glutamine amidohydrolase (EC 3.5.1.44), no gene assigned.
- ADP + H+ + Protein N-pros-phosphohistidine => ATP + Protein histidine in the cytosol. ATP:protein-L-histidine N(pi)-phosphotransferase (EC 2.7.13.1), no gene assigned.
- UDP-galactose + beta-D-Galactosyl-1,4-N-acetyl-D-glucosaminyl-R <=> UDP + alpha-D-Galactosyl-1,3-beta-D-galactosyl-1,4-N-acetyl-D- glucosaminyl-R in the cytosol. UDPgalactose:beta-D-galactosyl-1,4-N-acetyl-D-glucosaminide (EC 2.4.1.87), no gene assigned.
- S-Adenosyl-L-methionine + DNA adenine => S-Adenosyl-homocysteine + H+ + DNA 6-methylaminopurine in the cytosol. rxn06285 (EC 2.1.1.72), no gene assigned.
- S-Adenosyl-L-methionine + DNA cytosine => S-Adenosyl-homocysteine + H+ + DNA N4-methylcytosine in the cytosol. S-Adenosyl-L-methionine:DNA-cytosine N-methyltransferase (EC 2.1.1.113), no gene assigned.
- tRNA uridine => tRNA pseudouridine in the cytosol. tRNA-uridine uracilmutase (EC 5.4.99.12), no gene assigned.
- ATP + Myosin light chain => ADP + Myosin light chain phosphate in the cytosol. ATP:myosin-light-chain O-phosphotransferase (EC 2.7.11.18), no gene assigned.
- H2O + alpha-L-Fucoside => Alcohol + L-Fucose in the cytosol. alpha-L-fucoside fucohydrolase (EC 3.2.1.51), no gene assigned.
- (R)-3-Hydroxyacyl-CoA <=> H2O + cis-2,3-Dehydroacyl-CoA in the cytosol. (3R)-3-Hydroxyacyl-CoA hydro-lyase (EC 4.2.1.17), no gene assigned.
- S-Adenosyl-L-methionine + Phospholipid olefinic fatty acid => S-Adenosyl-homocysteine + H+ + Phospholipid cyclopropane fatty acid in the cytosol. S-Adenosyl-L-methionine:unsaturated-phospholipid methyltransferase (EC 2.1.1.79), no gene assigned.